A KEGG organism pathway
Organism: Dipodomys merriami (Merriam's kangaroo rat) (Eukaryotes > Animals > Mammals > Rodents)
Projected from a reference pathway through KEGG orthologs, so not all of it need apply to this organism.
Only part of this genome's gene assignments is listed here.

## Reactions
Phenylpyruvate <=> L-Phenylalanine. L-Phenylalanine + 2-Oxoglutarate <=> Phenylpyruvate + L-Glutamate (R00694, EC 2.6.1.1, 2.6.1.5). Catalysed by tyrosine aminotransferase: Tat (138829734); aspartate aminotransferase, mitochondrial: Got2 (138806950).
3-(4-Hydroxyphenyl)pyruvate <=> L-Tyrosine. L-Tyrosine + 2-Oxoglutarate <=> 3-(4-Hydroxyphenyl)pyruvate + L-Glutamate (R00734, EC 2.6.1.1, 2.6.1.5). Catalysed by tyrosine aminotransferase: Tat; aspartate aminotransferase, mitochondrial: Got2.
L-Phenylalanine => Phenylpyruvate. L-Phenylalanine + H2O + Oxygen <=> Phenylpyruvate + Ammonia + Hydrogen peroxide (R00689, EC 1.4.3.2). Catalysed by L-amino-acid oxidase: 138823663, 138835849.
L-Phenylalanine => L-Tyrosine. Tetrahydrobiopterin + L-Phenylalanine + Oxygen <=> Dihydrobiopterin + L-Tyrosine + H2O (R01795, EC 1.14.16.1). Catalysed by phenylalanine-4-hydroxylase: Pah (138806037).
L-Tyrosine => 3-(4-Hydroxyphenyl)pyruvate. L-Tyrosine + H2O + Oxygen <=> 3-(4-Hydroxyphenyl)pyruvate + Ammonia + Hydrogen peroxide (R00729, EC 1.4.3.2). Catalysed by L-amino-acid oxidase: 138823663, 138835849.

This pathway is Phenylalanine, tyrosine and tryptophan biosynthesis - Dipodomys merriami (Merriam's kangaroo rat).
KEGG pathway dmer00400
Class: Metabolism > Amino acid metabolism
